Organism: Streptomyces agglomeratus. Proteins placed by automatic annotation (unreviewed entries).

Sub-pathway: IMP from 5-formamido-1-(5-phospho-D-ribosyl)imidazole-4-carboxamide
Step 1 of 1: IMP cyclohydrolase (EC 3.5.4.10); phosphoribosylaminoimidazolecarboxamide formyltransferase (EC 2.1.2.3). Genes: purH (AS594_14015, A0A1E5P7J0)
  IMP + H2O = 5-formamido-1-(5-phospho-D-ribosyl)imidazole-4-carboxamide [RHEA:18445]
  (6R)-10-formyltetrahydrofolate + 5-amino-1-(5-phospho-beta-D-ribosyl)imidazole-4-carboxamide = 5-formamido-1-(5-phospho-D-ribosyl)imidazole-4-carboxamide + (6S)-5,6,7,8-tetrahydrofolate [RHEA:22192]

Sub-pathway: N(1)-(5-phospho-D-ribosyl)glycinamide from 5-phospho-alpha-D-ribose 1-diphosphate
Step 1 of 2: amidophosphoribosyltransferase (EC 2.4.2.14). Genes: purF (AS594_18455, A0A1E5P9E2)
  5-phospho-beta-D-ribosylamine + L-glutamate + diphosphate = 5-phospho-alpha-D-ribose 1-diphosphate + L-glutamine + H2O [RHEA:14905]
Step 2 of 2: phosphoribosylamine--glycine ligase (EC 6.3.4.13). Genes: purD (AS594_18355, A0A1E5P9H4)
  5-phospho-beta-D-ribosylamine + glycine + ATP = N(1)-(5-phospho-beta-D-ribosyl)glycinamide + ADP + phosphate + H(+) [RHEA:17453]

Sub-pathway: N(2)-formyl-N(1)-(5-phospho-D-ribosyl)glycinamide from N(1)-(5-phospho-D-ribosyl)glycinamide (10-formyl THF route)
Step 1 of 1: phosphoribosylglycinamide formyltransferase 1 (EC 2.1.2.2). Genes: purN (AS594_14020, A0A1E5P7D0)
  N(1)-(5-phospho-beta-D-ribosyl)glycinamide + (6R)-10-formyltetrahydrofolate = N(2)-formyl-N(1)-(5-phospho-beta-D-ribosyl)glycinamide + (6S)-5,6,7,8-tetrahydrofolate + H(+) [RHEA:15053]

Sub-pathway: 5-amino-1-(5-phospho-D-ribosyl)imidazole from N(2)-formyl-N(1)-(5-phospho-D-ribosyl)glycinamide
Step 1 of 2: phosphoribosylformylglycinamidine synthase (EC 6.3.5.3). Genes: purS (AS594_18415, A0A1E5P9C6), purL (AS594_18425, A0A1E5P9I5)
  N(2)-formyl-N(1)-(5-phospho-beta-D-ribosyl)glycinamide + L-glutamine + ATP + H2O = 2-formamido-N(1)-(5-O-phospho-beta-D-ribosyl)acetamidine + L-glutamate + ADP + phosphate + H(+) [RHEA:17129]
Step 1 of 2: phosphoribosylformylglycinamidine synthase (EC 6.3.5.3); glutaminase (EC 3.5.1.2). Genes: purQ (AS594_18420, A0A1E5P9N3)
  N(2)-formyl-N(1)-(5-phospho-beta-D-ribosyl)glycinamide + L-glutamine + ATP + H2O = 2-formamido-N(1)-(5-O-phospho-beta-D-ribosyl)acetamidine + L-glutamate + ADP + phosphate + H(+) [RHEA:17129]
  L-glutamine + H2O = L-glutamate + NH4(+) [RHEA:15889]
Step 2 of 2: phosphoribosylformylglycinamidine cyclo-ligase (EC 6.3.3.1). Genes: purM (AS594_18460, A0A1E5P9Z3)
  2-formamido-N(1)-(5-O-phospho-beta-D-ribosyl)acetamidine + ATP = 5-amino-1-(5-phospho-beta-D-ribosyl)imidazole + ADP + phosphate + H(+) [RHEA:23032]

Sub-pathway: 5-amino-1-(5-phospho-D-ribosyl)imidazole-4-carboxylate from 5-amino-1-(5-phospho-D-ribosyl)imidazole (N5-CAIR route)
Step 1 of 2: 5-(carboxyamino)imidazole ribonucleotide synthase (EC 6.3.4.18). Genes: purK (AS594_20860, A0A1E5PAS2)
  5-amino-1-(5-phospho-beta-D-ribosyl)imidazole + hydrogencarbonate + ATP = 5-carboxyamino-1-(5-phospho-D-ribosyl)imidazole + ADP + phosphate + 2 H(+) [RHEA:19317]
Step 2 of 2: 5-(carboxyamino)imidazole ribonucleotide mutase (EC 5.4.99.18). Genes: purE (AS594_20865, A0A1E5PAN6)
  5-carboxyamino-1-(5-phospho-D-ribosyl)imidazole + H(+) = 5-amino-1-(5-phospho-D-ribosyl)imidazole-4-carboxylate [RHEA:13193]

Sub-pathway: 5-amino-1-(5-phospho-D-ribosyl)imidazole-4-carboxamide from 5-amino-1-(5-phospho-D-ribosyl)imidazole-4-carboxylate
Step 1 of 2: phosphoribosylaminoimidazolesuccinocarboxamide synthase (EC 6.3.2.6). Genes: purC (AS594_18370, A0A1E5P9G3)
  5-amino-1-(5-phospho-D-ribosyl)imidazole-4-carboxylate + L-aspartate + ATP = (2S)-2-[5-amino-1-(5-phospho-beta-D-ribosyl)imidazole-4-carboxamido]succinate + ADP + phosphate + 2 H(+) [RHEA:22628]
Step 2 of 2: adenylosuccinate lyase (EC 4.3.2.2). Genes: AS594_29755 (A0A1E5PEU6)
  N(6)-(1,2-dicarboxyethyl)-AMP = fumarate + AMP [RHEA:16853]
  (2S)-2-[5-amino-1-(5-phospho-beta-D-ribosyl)imidazole-4-carboxamido]succinate = 5-amino-1-(5-phospho-beta-D-ribosyl)imidazole-4-carboxamide + fumarate [RHEA:23920]

Sub-pathway: formate from 10-formyl-5,6,7,8-tetrahydrofolate
Step 1 of 1: formyltetrahydrofolate deformylase (EC 3.5.1.10). Genes: purU (AS594_19675, A0A1E5P9Z4)
  (6R)-10-formyltetrahydrofolate + H2O = (6S)-5,6,7,8-tetrahydrofolate + formate + H(+) [RHEA:19833]

Pathway: IMP biosynthesis via de novo pathway (purine metabolism) in Streptomyces agglomeratus.
